Organism: Bifidobacterium thermophilum RBL67. Proteins placed by automatic annotation (unreviewed entries).

Sub-pathway: isocitrate from oxaloacetate
Step 1 of 2: citrate synthase (unknown stereospecificity) (EC 2.3.3.16); citrate (Si)-synthase (EC 2.3.3.1). Genes: D805_1275 (M4RST3)
  oxaloacetate + acetyl-CoA + H2O = citrate + CoA + H(+) [RHEA:16845]
Step 2 of 2: aconitate hydratase (EC 4.2.1.3); 2-methylisocitrate dehydratase (EC 4.2.1.99). Genes: D805_0711 (M4REK5)
  citrate = D-threo-isocitrate [RHEA:10336]
  (2S,3R)-3-hydroxybutane-1,2,3-tricarboxylate = 2-methyl-cis-aconitate + H2O [RHEA:17941]

Sub-pathway: succinate from succinyl-CoA (ligase route)
Step 1 of 1: succinate--CoA ligase (ADP-forming) (EC 6.2.1.5); succinate--CoA ligase (GDP-forming) (EC 6.2.1.4). Genes: sucD (D805_1049, M4RCS9), sucC (D805_1050, M4RS11)
  succinate + ATP + CoA = succinyl-CoA + ADP + phosphate [RHEA:17661]
  GTP + succinate + CoA = succinyl-CoA + GDP + phosphate [RHEA:22120]

Pathway: tricarboxylic acid cycle (carbohydrate metabolism) in Bifidobacterium thermophilum RBL67.
